Fusobacterium vincentii SB055

Carbohydrate-active enzymes of this genome, by CAZy family (locus or protein name [GenBank protein]).
Taxonomy ID: 155615
Lineage: cellular organisms; Bacteria; Fusobacteriati; Fusobacteriota; Fusobacteriia; Fusobacteriales; Fusobacteriaceae; Fusobacterium
Glycoside Hydrolases (GH) in 6 proteins; GlycosylTransferases (GT) in 22 proteins; Carbohydrate Esterases (CE) in 3 proteins; Carbohydrate-Binding Modules (CBM) in 3 proteins

GH73
  LC668_02205 [WYE46922.1]
GH77
  LC668_05605 (MalQ) [WYE45731.1]
GH191
  LC668_04055 [WYE47500.1]
  LC668_07995 [WYE46186.1]
GT2
  LC668_06675 [WYE45934.1]
  LC668_04235 [WYE47294.1]
  LC668_02455 [WYE46971.1]
GT4
  LC668_09495 [WYE46467.1]
  LC668_08010 (PelF) [WYE46189.1]
  LC668_07440 [WYE46078.1]
GT4+CE4
  LC668_07960 [WYE46179.1]
GT5
  LC668_05580 [WYE45727.1]
GT9
  LC668_04240 [WYE47295.1]
  LC668_04255 [WYE47298.1]
  LC668_07445 [WYE46079.1]
  LC668_06200 [WYE45841.1]
  LC668_04245 [WYE47296.1]
GT19
  LC668_04480 (LpxB) [WYE47341.1]
GT28
  LC668_08725 (MurG) [WYE46322.1]
GT30
  LC668_02120 (TrmB) [WYE46905.1]
GT35
  LC668_05600 [WYE47507.1]
GT51
  LC668_04165 [WYE47280.1]
  LC668_04415 (PbpC) [WYE47328.1]
GT104
  LC668_04905 (EarP) [WYE47423.1]
GT119
  LC668_00525 [WYE46629.1]
  LC668_06365 (RodA) [WYE45873.1]
CE9
  LC668_06820 (NagA) [WYE45961.1]
CE11
  LC668_04460 (LpxC) [WYE47337.1]
CBM48+GH13
  LC668_05595 (GlgB) [WYE45730.1]
  LC668_05280 [WYE45667.1]
CBM50+CBM50
  LC668_03965 [WYE47244.1]